Secondary metabolism > terpenoids > carotenoid biosynthesis > carotenes > phytoene desaturase (PDS)
Acer truncatum, MapMan bin assignment (PLAZA 5.0)

Identifier: 9.1.6.1.2
Parent bin: Secondary metabolism > terpenoids > carotenoid biosynthesis > carotenes

Genes assigned to this bin (1):
- Atru.chr3.1763
